Organism: Obba rivulosa. Proteins placed by automatic annotation (unreviewed entries).

Member: tRNA (guanine(46)-N(7))-methyltransferase (EC 2.1.1.33). Genes: TRM8 (OBBRIDRAFT_816981, A0A8E2DSK8)
  guanosine(46) in tRNA + S-adenosyl-L-methionine = N(7)-methylguanosine(46) in tRNA + S-adenosyl-L-homocysteine [RHEA:42708]
Other members. Genes: OBBRIDRAFT_795867 (A0A8E2AYL6)

Pathway: N(7)-methylguanine-tRNA biosynthesis (trna modification) in Obba rivulosa.
